Organism: Lobosporangium transversale. Proteins placed by automatic annotation (unreviewed entries).

Sub-pathway: L-glutamate from L-proline
Step 2 of 2: L-glutamate gamma-semialdehyde dehydrogenase (EC 1.2.1.88). Genes: BCR41DRAFT_349942 (A0A1Y2GSF5)
  L-glutamate 5-semialdehyde + NAD(+) + H2O = L-glutamate + NADH + 2 H(+) [RHEA:30235]

Pathway: L-proline degradation into L-glutamate (amino-acid degradation) in Lobosporangium transversale.
